L-threonine biosynthesis in Salicibibacter halophilus

Class: Amino-acid biosynthesis. Proteins placed by automatic annotation (unreviewed entries).

Sub-pathway: L-threonine from L-aspartate
Step 1 of 5: aspartate kinase (EC 2.7.2.4). Genes: dapG (EPH95_02600, A0A514LEB9), EPH95_05050 (A0A514LGF6)
  L-aspartate + ATP = 4-phospho-L-aspartate + ADP [RHEA:23776]
Step 2 of 5: aspartate-semialdehyde dehydrogenase (EC 1.2.1.11). Genes: asd (EPH95_02605, A0A514LEC1)
  L-aspartate 4-semialdehyde + phosphate + NADP(+) = 4-phospho-L-aspartate + NADPH + H(+) [RHEA:24284]
Step 3 of 5: homoserine dehydrogenase (EC 1.1.1.3). Genes: EPH95_01500 (A0A514LFJ1), EPH95_09095 (A0A514LMN6)
  L-homoserine + NADP(+) = L-aspartate 4-semialdehyde + NADPH + H(+) [RHEA:15761]
Step 4 of 5: homoserine kinase (EC 2.7.1.39). Genes: thrB (EPH95_09085, A0A514LMJ3)
  L-homoserine + ATP = O-phospho-L-homoserine + ADP + H(+) [RHEA:13985]
Step 5 of 5: threonine synthase (EC 4.2.3.1). Genes: EPH95_09090 (A0A514LHJ1)
  O-phospho-L-homoserine + H2O = L-threonine + phosphate [RHEA:10840]
